Organism: Homo sapiens

Components:
- INSR (Insulin receptor, UniProt P06213)
- IGF1R (Insulin-like growth factor 1 receptor, UniProt P08069)
- HSD17B2 (17-beta-hydroxysteroid dehydrogenase type 2, UniProt P37059)

hu.MAP: huMAP3_08471.1
Evidence: machine learning method evidence used in automatic assertion (ECO:0008004)

Complex: Predicted complex HSD17B2-IGF1R-INSR
Complex Portal accession: CPX-18594